Molybdopterin biosynthesis in Neobacillus drentensis JC05

Genome GCF_021560175.1 (Bacilli); 11 of 12 orthologous groups present.

- ModA, ABC-type molybdate transport system, periplasmic component (COG0725): L1999_RS09985 (WP_235743396.1, 269 aa), L1999_RS10835 (WP_235743548.1, 85 aa)
- ModB, ABC-type molybdate transport system, permease component (COG4149): L1999_RS10840 (WP_235743549.1, 218 aa)
- MoaA, GTP 3',8-cyclase MoaA (COG2896; EC 4.1.99.22): L1999_RS06220 (WP_235742761.1, 338 aa)
- MoaC, Molybdenum cofactor biosynthesis enzyme MoaC (COG0315; EC 4.6.1.17): L1999_RS01420 (WP_235741915.1, 165 aa)
- MoaE, Molybdopterin synthase catalytic subunit MoaE (COG0314; EC 2.8.1.12): L1999_RS28810 (WP_235741636.1, 155 aa)
- MoaD, Molybdopterin synthase sulfur carrier subunit MoaD (COG1977; EC 2.8.1.12): L1999_RS06120 (WP_235742744.1, 90 aa), L1999_RS28805 (WP_235741635.1, 77 aa)
- MobA, Molybdopterin-guanine dinucleotide biosynthesis protein A (COG0746; EC 2.7.7.77): L1999_RS28825 (WP_235741639.1, 202 aa)
- MobB, Molybdopterin-guanine dinucleotide biosynthesis adapter protein (COG1763): L1999_RS06235 (WP_235742764.1, 178 aa)
- ThiF, Molybdopterin biosynthesis adenylyltransferase (COG0476; EC 2.7.7.80): L1999_RS06135 (WP_235742747.1, 342 aa), L1999_RS10440 (WP_235743481.1, 339 aa), L1999_RS28800 (WP_235741634.1, 339 aa)
- MoeA, Molybdopterin Mo-transferase (COG0303; EC 2.10.1.1): L1999_RS06230 (WP_235742763.1, 421 aa), L1999_RS28815 (WP_235741637.1, 645 aa), L1999_RS28820 (WP_235741638.1, 410 aa)
- MoaB, Molybdopterin adenylyltransferase MoaB/MogA (COG0521; EC 2.7.7.75): L1999_RS23155 (WP_235740697.1, 170 aa)
Not found in this genome: ModC (COG4148)
